Phosphatidylglycerol biosynthesis in Mus spicilegus

Class: Phospholipid metabolism. Proteins placed by automatic annotation (unreviewed entries).

Sub-pathway: phosphatidylglycerol from CDP-diacylglycerol
Step 1 of 2: CDP-diacylglycerol--glycerol-3-phosphate 1-phosphatidyltransferase (EC 2.7.8.5). Genes: ENSMSIG00000018712.1 (A0A8C6HHF5)
  a CDP-1,2-diacyl-sn-glycerol + sn-glycerol 3-phosphate = a 1,2-diacyl-sn-glycero-3-phospho-(1'-sn-glycero-3'-phosphate) + CMP + H(+) [RHEA:12593]
